Biosynthesis of siderophore group nonribosomal peptides - Nocardia yamanashiensis
KEGG pathway nya01053
Organism: Nocardia yamanashiensis (Prokaryotes > Bacteria > Actinomycetota > Nocardia)
Derived from the reference map by orthology, which does not show that the pathway is active here.
Class: Metabolism > Metabolism of terpenoids and polyketides

Reactions:
Chorismate <=> Isochorismate (R01717, EC 5.4.4.2). Catalysed by isochorismate synthase: LTV02_19725, LTV02_20190, LTV02_32800.
(2S,3S)-2,3-Dihydro-2,3-dihydroxybenzoate => 2,3-Dihydroxybenzoate. (2S,3S)-2,3-Dihydro-2,3-dihydroxybenzoate + NAD+ <=> 2,3-Dihydroxybenzoate + NADH + H+ (R01505, EC 1.3.1.28). Catalysed by 2,3-dihydro-2,3-dihydroxybenzoate dehydrogenase: LTV02_19730.
2,3-Dihydroxybenzoate => Enterochelin. 6 ATP + 3 2,3-Dihydroxybenzoate + 3 L-Serine <=> Enterochelin + 6 AMP + 6 Diphosphate (R07644, EC 6.3.2.14). Catalysed by 2,3-dihydroxybenzoate---[aryl-carrier protein] ligase: LTV02_19735.
Isochorismate => Salicylate. Isochorismate <=> Salicylate + Pyruvate (R06602, EC 4.2.99.21). Catalysed by salicylate synthetase: LTV02_28120; isochorismate pyruvate lyase: LTV02_10590.

Other genes on the map:
LTV02_28110: AMP-binding protein [K04787; EC 6.3.2.-]
LTV02_28105: amino acid adenylation domain-containing protein [K04788]
LTV02_27250: amino acid adenylation domain-containing protein [K04789]
LTV02_27260: polyketide synthase [K04790]
LTV02_27255: SDR family NAD(P)-dependent oxidoreductase [K04791]
LTV02_27245: amino acid adenylation domain-containing protein [K04792]
LTV02_27275: lysine N(6)-hydroxylase/L-ornithine N(5)-oxygenase family protein [K04793]
